EMBL GEMs Marinifilum fragile JCM 15579: Nucleotide Salvage Pathway
Organism: Marinifilum fragile JCM 15579
92 reactions and 41 genes.
The model file names no subsystems; reactions are grouped by the subsystem or pathway that their identifiers have in BiGG, VMH, KEGG or MetaCyc, so a group may be only a fragment of its pathway.

1. Adenylate kinase, EC 2.7.4.3
   AMP + ATP <-> 2 ADP  (cytosol)
   Genes: WP_054716932.1

2. Adentylate kinase (GTP), EC 2.7.4.4
   AMP + GTP <-> ADP + GDP  (cytosol)
   Genes: WP_054716288.1 or WP_054716932.1

3. AMP nucleosidase, EC 3.2.2.4
   AMP + H2O -> Adenine + Alpha-D-Ribose 5-phosphate  (cytosol)
   Genes: WP_054714378.1

4. Adenine phosphoribosyltransferase, EC 2.4.2.8
   Adenine + 5-Phospho-alpha-D-ribose 1-diphosphate -> AMP + Diphosphate  (cytosol)
   Genes: WP_054718873.1

5. Purine-nucleoside phosphorylase (Adenosine), EC 2.4.2.1
   Adenosine + Phosphate <-> Adenine + Alpha-D-Ribose 1-phosphate  (cytosol)
   Genes: WP_054718867.1

6. Purine-nucleoside phosphorylase (Deoxyadenosine), EC 2.4.2.1
   Deoxyadenosine + Phosphate <-> 2-Deoxy-D-ribose 1-phosphate + Adenine  (cytosol)
   Genes: WP_054718867.1

7. Purine-nucleoside phosphorylase (Deoxyguanosine), EC 2.4.2.4
   Deoxyguanosine + Phosphate <-> 2-Deoxy-D-ribose 1-phosphate + Guanine  (cytosol)
   Genes: WP_054718867.1

8. Purine-nucleoside phosphorylase (Deoxyinosine), EC 2.4.2.4
   Deoxyinosine + Phosphate <-> 2-Deoxy-D-ribose 1-phosphate + Hypoxanthine  (cytosol)
   Genes: WP_054718867.1

9. Thymidine phosphorylase, EC 2.4.2.4
   Phosphate + Thymidine <-> 2-Deoxy-D-ribose 1-phosphate + Thymine  (cytosol)

10. Hypoxanthine phosphoribosyltransferase (Hypoxanthine), EC 2.4.2.8
   Hypoxanthine + 5-Phospho-alpha-D-ribose 1-diphosphate -> IMP + Diphosphate  (cytosol)
   Genes: WP_054716929.1

11. 5'-nucleotidase (IMP), EC 3.1.3.5
   H2O + IMP -> Inosine + Phosphate  (cytosol)
   Genes: WP_054721007.1 or WP_054721052.1

12. Purine-nucleoside phosphorylase (Inosine), EC 2.4.2.15
   Inosine + Phosphate <-> Hypoxanthine + Alpha-D-Ribose 1-phosphate  (cytosol)
   Genes: WP_054718867.1

13. Purine-nucleoside phosphorylase (Guanosine), EC 2.4.2.15
   Guanosine + Phosphate <-> Guanine + Alpha-D-Ribose 1-phosphate  (cytosol)
   Genes: WP_054718867.1

14. Guanine deaminase, EC 3.5.4.3
   Guanine + H+ + H2O -> Ammonium + Xanthine  (cytosol)
   Genes: WP_054723033.1

15. Purine-nucleoside phosphorylase (Xanthosine), EC 2.4.2.1
   Phosphate + Xanthosine <-> Alpha-D-Ribose 1-phosphate + Xanthine  (cytosol)
   Genes: WP_054718867.1

16. Pyrimidine-nucleoside phosphorylase (uracil), EC 2.4.2.3
   Phosphate + Uridine <-> Alpha-D-Ribose 1-phosphate + Uracil  (cytosol)
   Genes: WP_054720678.1

17. Uracil phosphoribosyltransferase, EC 2.4.2.9
   5-Phospho-alpha-D-ribose 1-diphosphate + Uracil -> Diphosphate + UMP  (cytosol)
   Genes: WP_054716445.1

18. 5'-nucleotidase (UMP), EC 3.1.3.5
   H2O + UMP -> Phosphate + Uridine  (cytosol)
   Genes: WP_054715449.1 or WP_054720779.1 or WP_054721007.1 or WP_054721052.1

19. Uridine kinase  ATPUridine, EC 2.7.1.48
   ATP + Uridine -> ADP + H+ + UMP  (cytosol)
   Genes: WP_054714207.1

20. UMP kinase, EC 2.7.4.4
   ATP + UMP <-> ADP + UDP  (cytosol)
   Genes: WP_054715517.1 or WP_054716980.1 or WP_054717211.1

21. Uridine kinase (GTP:Uridine), EC 2.7.1.48
   GTP + Uridine -> GDP + H+ + UMP  (cytosol)
   Genes: WP_054714207.1

22. Xanthine phosphoribosyltransferase, EC 2.4.2.8
   5-Phospho-alpha-D-ribose 1-diphosphate + Xanthine -> Diphosphate + Xanthosine 5'-phosphate  (cytosol)
   Genes: WP_054716929.1

23. 5'-nucleotidase (XMP), EC 3.1.3.5
   H2O + Xanthosine 5'-phosphate -> Phosphate + Xanthosine  (cytosol)
   Genes: WP_054715449.1 or WP_054721007.1 or WP_054721052.1

24. Guanine phosphoribosyltransferase, EC 2.4.2.8
   Guanine + 5-Phospho-alpha-D-ribose 1-diphosphate -> GMP + Diphosphate  (cytosol)
   Genes: WP_054716929.1 or WP_054718873.1

25. Guanylate kinase (GMP:ATP), EC 2.7.4.8
   ATP + GMP <-> ADP + GDP  (cytosol)
   Genes: WP_054716288.1

26. 5'-nucleotidase (GMP), EC 3.1.3.5
   GMP + H2O -> Guanosine + Phosphate  (cytosol)
   Genes: WP_054715449.1 or WP_054721007.1 or WP_054721052.1

27. Ap4A synthetase, EC 2.7.7
   2 ATP + H+ -> P1,P4-Bis(5'-adenosyl) tetraphosphate + Diphosphate  (cytosol)
   Genes: WP_054716885.1

28. Ap4A hydrolase, EC 3.6.1.41
   P1,P4-Bis(5'-adenosyl) tetraphosphate + H2O -> 2 ADP + 2 H+  (cytosol)

29. ATP amine hydrolysis (spontaneous), EC 3.5.4.18
   ATP + H+ + H2O -> ITP + Ammonium  (cytosol)
   Genes: none (spontaneous)

30. Adentylate kinase (ITP)
   AMP + ITP <-> ADP + IDP  (cytosol)
   Genes: WP_054716932.1

31. Nucleoside-triphosphatase (ITP), EC 3.6.1.5
   H2O + ITP -> H+ + IDP + Phosphate  (cytosol)
   Genes: WP_054715068.1

32. Nucleoside triphosphate pyrophosphorylase (itp), EC 3.6.1.8
   H2O + ITP -> H+ + IMP + Diphosphate  (cytosol)
   Genes: WP_054715213.1 or WP_054722306.1

33. Cytosine deaminase, EC 3.5.4.1
   Cytosine + H+ + H2O -> Ammonium + Uracil  (cytosol)
   Genes: WP_054718864.1

34. Cytidylate kinase (CMP), EC 2.7.4.25
   ATP + CMP <-> ADP + CDP  (cytosol)
   Genes: WP_054716980.1 or WP_054717211.1

35. Nucleoside-diphosphate kinase (ATP:CDP), EC 2.7.4.6
   ATP + CDP <-> ADP + CTP  (cytosol)
   Genes: WP_054721092.1

36. Nucleoside-triphosphatase (CTP), EC 3.6.1.5
   CTP + H2O -> CDP + H+ + Phosphate  (cytosol)
   Genes: WP_054715068.1 or WP_054715213.1

37. Ribonucleoside-diphosphate reductase (CDP), EC 1.17.4.1
   CDP + Reduced thioredoxin -> DCDP + H2O + Oxidized thioredoxin  (cytosol)
   Genes: WP_054716587.1 or WP_054719385.1

38. Cytidylate kinase (dCMP), EC 2.7.4.25
   ATP + DCMP <-> ADP + DCDP  (cytosol)
   Genes: WP_054716980.1 or WP_054717211.1

39. Nucleoside-diphosphate kinase (ATP:dCDP), EC 2.7.4.6
   ATP + DCDP <-> ADP + DCTP  (cytosol)
   Genes: WP_054721092.1

40. Nucleoside triphosphate pyrophosphorylase (dctp), EC 3.6.1.65
   DCTP + H2O -> DCMP + H+ + Diphosphate  (cytosol)
   Genes: WP_054720378.1 or WP_054722306.1

41. 5'-nucleotidase (dCMP), EC 3.1.3.89
   DCMP + H2O -> Deoxycytidine + Phosphate  (cytosol)
   Genes: WP_054715449.1 or WP_054721052.1

42. Deoxycytidine deaminase, EC 3.5.4.5
   Deoxycytidine + H+ + H2O -> Deoxyuridine + Ammonium  (cytosol)
   Genes: WP_054714583.1

43. Deoxyuridine kinase (ATP:Deoxyuridine), EC 2.7.1.21
   ATP + Deoxyuridine -> ADP + DUMP + H+  (cytosol)
   Genes: WP_054720810.1

44. 5'-nucleotidase (dUMP), EC 3.1.3.89
   DUMP + H2O -> Deoxyuridine + Phosphate  (cytosol)
   Genes: WP_054715449.1 or WP_054720779.1 or WP_054721052.1

45. Thymidylate synthase, EC 2.1.1.45
   DUMP + 5,10-Methylenetetrahydrofolate -> 7,8-Dihydrofolate + DTMP  (cytosol)
   Genes: WP_054716820.1

46. DTMP kinase, EC 2.7.4.9
   ATP + DTMP <-> ADP + DTDP  (cytosol)

47. Nucleoside-diphosphate kinase (ATP:dTDP), EC 2.7.4.6
   ATP + DTDP <-> ADP + DTTP  (cytosol)
   Genes: WP_054721092.1

48. Nucleoside triphosphate pyrophosphorylase (dttp), EC 3.6.1.19
   DTTP + H2O -> DTMP + H+ + Diphosphate  (cytosol)
   Genes: WP_054722306.1

49. 5'-nucleotidase (dTMP), EC 3.1.3.89
   DTMP + H2O -> Phosphate + Thymidine  (cytosol)
   Genes: WP_054715449.1 or WP_054720779.1 or WP_054721052.1

50. Thymidine kinase (ATP:thymidine), EC 2.7.1.21
   ATP + Thymidine -> ADP + DTMP + H+  (cytosol)
   Genes: WP_054720810.1

51. Uridylate kinase (dUMP), EC 2.7.4.9
   ATP + DUMP <-> ADP + DUDP  (cytosol)
   Genes: WP_054716980.1

52. Nucleoside-diphosphate kinase (ATP:dUDP), EC 2.7.4.6
   ATP + DUDP <-> ADP + DUTP  (cytosol)
   Genes: WP_054721092.1

53. DUTP diphosphatase, EC 3.6.1.23
   DUTP + H2O -> DUMP + H+ + Diphosphate  (cytosol)
   Genes: WP_054714986.1 or WP_054722306.1

54. Nucleoside triphosphate pyrophosphorylase (ctp), EC 3.6.1.8
   CTP + H2O -> CMP + H+ + Diphosphate  (cytosol)
   Genes: WP_054720378.1 or WP_054722306.1

55. Ribonucleoside triphosphate reductase  CTP, EC 1.17.4.2
   CTP + Reduced thioredoxin -> DCTP + H2O + Oxidized thioredoxin  (cytosol)
   Genes: WP_054720988.1

56. Diguanylate cyclase
   2 GTP -> 2 Diphosphate + Cyclic diguanosine monophosphate  (cytosol)
   Genes: WP_054714738.1 or WP_054715949.1 or WP_054717106.1 or WP_054718712.1 or WP_054719325.1 or WP_054721801.1

57. GTP diphosphohydrolase, EC 3.6.1.5
   GTP + 2 H2O -> GMP + 2 H+ + 2 Phosphate  (cytosol)
   Genes: WP_054722134.1

58. GTP amine hydrolysis (spontaneous)
   GTP + H+ + H2O -> Ammonium + XTP  (cytosol)
   Genes: none (spontaneous)

59. Nucleoside triphosphate pyrophosphorylase (xtp), EC 3.6.1.66
   H2O + XTP -> H+ + Diphosphate + Xanthosine 5'-phosphate  (cytosol)
   Genes: WP_054715213.1

60. Linear diguanylate phosphodiesterase
   H2O + 5-Phosphoguanylyl(3->5)guanosine -> 2 GMP + H+  (cytosol)

61. Nucleoside-diphosphate kinase (ATP:GDP), EC 2.7.4.6
   ATP + GDP <-> ADP + GTP  (cytosol)
   Genes: WP_054721092.1

62. Nucleoside-diphosphate kinase (ATP:UDP), EC 2.7.4.6
   ATP + UDP <-> ADP + UTP  (cytosol)
   Genes: WP_054721092.1

63. Nucleoside triphosphate pyrophosphorylase (utp), EC 3.6.1.8
   H2O + UTP -> H+ + Diphosphate + UMP  (cytosol)
   Genes: WP_054722306.1

64. Ribonucleoside triphosphate reductase  UTP, EC 1.17.4.2
   Reduced thioredoxin + UTP -> DUTP + H2O + Oxidized thioredoxin  (cytosol)
   Genes: WP_054720988.1

65. Nicotinate-nucleotide adenylyltransferase, EC 2.7.7.18
   ATP + H+ + Nicotinate D-ribonucleotide <-> Deamino-NAD+ + Diphosphate  (cytosol)
   Genes: WP_054716285.1

66. 5'-nucleotidase (CMP), EC 3.1.3.91
   CMP + H2O -> Cytidine + Phosphate  (cytosol)
   Genes: WP_054715449.1 or WP_054721007.1 or WP_054721052.1

67. Cytidine deaminase, EC 3.5.4.5
   Cytidine + H+ + H2O -> Ammonium + Uridine  (cytosol)
   Genes: WP_054714583.1

68. ATP:cytidine 5'-phosphotransferase, EC 2.7.1.48
   ATP + Cytidine -> ADP + CMP + H+  (cytosol)
   Genes: WP_054714207.1

69. Cytidine kinase (GTP), EC 2.7.1.48
   Cytidine + GTP -> CMP + GDP + H+  (cytosol)
   Genes: WP_054714207.1

70. 5'-nucleotidase (AMP), EC 3.1.3.5
   AMP + H2O -> Adenosine + Phosphate  (cytosol)
   Genes: WP_054715449.1 or WP_054721007.1 or WP_054721052.1

71. Adenosine kinase, EC 2.7.1.74
   Adenosine + ATP -> ADP + AMP + H+  (cytosol)
   Genes: WP_054715594.1 or WP_054716932.1

72. Nucleoside-triphosphatase (GTP), EC 3.6.5.6
   GTP + H2O -> GDP + H+ + Phosphate  (cytosol)
   Genes: WP_054715068.1 or WP_054715213.1

73. Nucleoside triphosphate pyrophosphorylase (gtp), EC 3.6.1.8
   GTP + H2O -> GMP + H+ + Diphosphate  (cytosol)
   Genes: WP_054722306.1

74. Nucleoside triphosphate pyrophosphorylase (atp), EC 3.6.1.8
   ATP + H2O -> AMP + H+ + Diphosphate  (cytosol)
   Genes: WP_054722306.1

75. Ribonucleoside-diphosphate reductase (ADP), EC 1.17.4.1
   ADP + Reduced thioredoxin -> DADP + H2O + Oxidized thioredoxin  (cytosol)
   Genes: WP_054716587.1 or WP_054719385.1

76. Deoxyadenylate kinase, EC 2.7.4.3
   ATP + DAMP <-> ADP + DADP  (cytosol)
   Genes: WP_054716932.1

77. Nucleoside-diphosphate kinase (ATP:dADP), EC 2.7.4.6
   ATP + DADP <-> ADP + DATP  (cytosol)
   Genes: WP_054721092.1

78. DATP amine hydrolysis (spontaneous)
   DATP + H+ + H2O -> DITP + Ammonium  (cytosol)
   Genes: none (spontaneous)

79. Nucleoside triphosphate pyrophosphorylase (ditp), EC 3.6.1.66
   DITP + H2O -> DIMP + H+ + Diphosphate  (cytosol)
   Genes: WP_054715213.1 or WP_054722306.1

80. 5'-nucleotidase (dIMP)
   DIMP + H2O -> Deoxyinosine + Phosphate  (cytosol)

81. Nucleoside triphosphate pyrophosphorylase (datp), EC 3.6.1.19
   DATP + H2O -> DAMP + H+ + Diphosphate  (cytosol)
   Genes: WP_054722306.1

82. 5'-nucleotidase (dAMP), EC 3.1.3.89
   DAMP + H2O -> Deoxyadenosine + Phosphate  (cytosol)
   Genes: WP_054715449.1 or WP_054721052.1

83. Ribonucleoside-diphosphate reductase (GDP), EC 1.17.4.1
   GDP + Reduced thioredoxin -> DGDP + H2O + Oxidized thioredoxin  (cytosol)
   Genes: WP_054716587.1 or WP_054719385.1

84. Deoxyguanylate kinase (dGMP:ATP), EC 2.7.4.8
   ATP + DGMP <-> ADP + DGDP  (cytosol)
   Genes: WP_054716288.1

85. Nucleoside-diphosphate kinase (ATP:dGDP), EC 2.7.4.6
   ATP + DGDP <-> ADP + DGTP  (cytosol)
   Genes: WP_054721092.1

86. Nucleoside triphosphate pyrophosphorylase (dgtp), EC 3.6.1.19
   DGTP + H2O -> DGMP + H+ + Diphosphate  (cytosol)
   Genes: WP_054722306.1

87. 5'-nucleotidase (dGMP), EC 3.1.3.89
   DGMP + H2O -> Deoxyguanosine + Phosphate  (cytosol)
   Genes: WP_054715449.1 or WP_054721052.1

88. Nucleoside triphosphate tripolyhydrolase, EC 3.1.5.1
   DGTP + H2O -> Deoxyguanosine + Inorganic triphosphate  (cytosol)
   Genes: WP_054715646.1

89. Ribonucleoside-diphosphate reductase (UDP), EC 1.17.4.1
   Reduced thioredoxin + UDP -> DUDP + H2O + Oxidized thioredoxin  (cytosol)
   Genes: WP_054716587.1 or WP_054719385.1

90. Ribonucleoside triphosphate reductase  ATP, EC 1.17.4.2
   ATP + Reduced thioredoxin -> DATP + H2O + Oxidized thioredoxin  (cytosol)
   Genes: WP_054720988.1

91. Ribonucleoside-triphosphate reductase (ATP) (flavodoxin)
   ATP + Flavodoxin (reduced) - obsolete -> DATP + H2O + Flavodoxin (oxidized) - obsolete  (cytosol)

92. Ribonucleoside triphosphate reductase  GTP, EC 1.17.4.2
   GTP + Reduced thioredoxin -> DGTP + H2O + Oxidized thioredoxin  (cytosol)
   Genes: WP_054720988.1